Glycosaminoglycan biosynthesis - heparan sulfate / heparin - Tinamus guttatus (white-throated tinamou)
KEGG pathway tgt00534
Organism: Tinamus guttatus (white-throated tinamou) (Eukaryotes > Animals > Birds > Palaeognathae)
Genes are placed on KEGG's reference pathway by orthology. The organism may not use every step.
Only part of this genome's gene assignments is listed here.
Class: Metabolism > Glycan biosynthesis and metabolism

Heparan sulfate (HS) and heparin (Hep) are glycosaminoglycans with repeating disaccharide units that consist of alternating residues of alpha-D-glucosamine (GlcN) and uronic acid, the latter being either beta-D-glucuronic acid (GlcA) or alpha-L-iduronic acid (IdoA). In these sugar residues, sulfation modification may be performed at various positions. Structural studies show that Hep possesses a higher degree of sulfation than HS. The biosynthesis of HS/Hep occurs with the addition of the first GlcNAc residue by EXTL3 glycosyltransferase after completion of tetrasaccharide linkage region attached to serine residue of a core protein. The chain polymeraization is then catalyzed by EXT1 and EXT2 transferases. As the chain polymerizes, HS/Hep undergoes a series of modification reactions including N-deacetylation, N-sulfation, epimerization, and subsequently O-sulfation. As final products of biosynthesis, HS is present in the form of hepran sulfate proteoglycan (HSPG) whereas Hep exists as a sugar chain without a core protein. The proteoglycan families with HS, as well as CS (chondroitin sulfate), DS (dermatan sulfate), and KS (keratan sulfate), are composed of two main types depending on the subcellular locations: cell membrane and extracellular matrix. HS/Hep has been shown to bind to a variety of molecules, such as growth factors, chemokines, morphogens, and extracellular matrix components.

Glycosaminoglycan biosynthesis, heparan sulfate backbone (module M00059, complete in this genome)
1) (Gal)2 (GlcA)1 (Xyl)1 (Ser)1 => (Gal)2 (GlcA)1 (GlcNAc)1 (Xyl)1 (Ser)1. UDP-N-acetyl-D-glucosamine + G00157 <=> UDP + G00162 (R05930, EC 2.4.1.223). Catalysed by alpha-1,4-N-acetylglucosaminyltransferase EXTL2: EXTL2 (104566915); alpha-1,4-N-acetylglucosaminyltransferase EXTL3: EXTL3 (104575616).
2) (Gal)2 (GlcA)1 (GlcNAc)1 (Xyl)1 (Ser)1 => (Gal)2 (GlcA)2 (GlcNAc)1 (Xyl)1 (Ser)1. UDP-D-glucuronate + G00162 <=> UDP + G00163 (R05935, EC 2.4.1.225). Catalysed by glucuronyl/N-acetylglucosaminyl transferase EXT1: EXT1 (104573294); glucuronyl/N-acetylglucosaminyl transferase EXT2: EXT2 (104565017).
3) (Gal)2 (GlcA)2 (GlcNAc)1 (Xyl)1 (Ser)1 => (Gal)2 (GlcA)2 (GlcNAc)2 (Xyl)1 (Ser)1. UDP-N-acetyl-D-glucosamine + G00163 <=> UDP + G00164 (R05936, EC 2.4.1.224). Catalysed by alpha-1,4-N-acetylglucosaminyltransferase EXTL3: EXTL3.

Glycosaminoglycan biosynthesis, linkage tetrasaccharide (module M00057, partly present)
1) [Protein]-L-serine => (Xyl)1 (Ser)1. UDP-D-xylose + [Protein]-L-serine <=> UDP + G00154 (R05925, EC 2.4.2.26). Catalysed by protein xylosyltransferase: XYLT2 (104569079), XYLT1 (104571027).
2) (Xyl)1 (Ser)1 => (Gal)1 (Xyl)1 (Ser)1. UDP-D-galactose + G00154 <=> UDP + G00155 (R05926, EC 2.4.1.133). Catalysed by xylosylprotein 4-beta-galactosyltransferase: B4GALT7 (104571705).
3) (Gal)1 (Xyl)1 (Ser)1 => (Gal)2 (Xyl)1 (Ser)1. UDP-D-galactose + G00155 <=> UDP + G00156 (R05927, EC 2.4.1.134). Catalysed by galactosylxylosylprotein 3-beta-galactosyltransferase: B3GALT6 (104569274).
4) (Gal)2 (Xyl)1 (Ser)1 => (Gal)2 (GlcA)1 (Xyl)1 (Ser)1. Reaction R05928.

Further reactions
- G00164 + UDP-D-glucuronate <=> G00165 + UDP (R10138, EC 2.4.1.225). Catalysed by glucuronyl/N-acetylglucosaminyl transferase EXT1: EXT1; glucuronyl/N-acetylglucosaminyl transferase EXT2: EXT2.
- G00165 + UDP-N-acetyl-D-glucosamine <=> G13062 + UDP (R10139, EC 2.4.1.224). Catalysed by glucuronyl/N-acetylglucosaminyl transferase EXT1: EXT1; glucuronyl/N-acetylglucosaminyl transferase EXT2: EXT2.

Other genes on the map
- 104578450: heparan sulfate glucosamine 3-O-sulfotransferase 1-like [K01024; EC 2.8.2.23]
- HS3ST1 (104578462): heparan sulfate glucosamine 3-O-sulfotransferase 1 [K01024; EC 2.8.2.23]
- GLCE (104570165): LOW QUALITY PROTEIN: D-glucuronyl C5-epimerase [K01793; EC 5.1.3.17]
- HS2ST1 (104581176): heparan sulfate 2-O-sulfotransferase HS2ST1 [K02513; EC 2.8.2.-]
- HS6ST1 (104571559): heparan sulfate 6-O-sulfotransferase HS6ST1 [K02514; EC 2.8.2.-]
- NDST1 (104571968): bifunctional heparan sulfate N-deacetylase/N-sulfotransferase 1 [K02576; EC 3.5.1.-, 2.8.2.8]
- NDST2 (104571146): bifunctional heparan sulfate N-deacetylase/N-sulfotransferase 2 [K02577; EC 3.5.1.-, 2.8.2.8]
- NDST3 (104578392): bifunctional heparan sulfate N-deacetylase/N-sulfotransferase 3 [K02578; EC 3.5.1.-, 2.8.2.8]
- NDST4 (104565623): bifunctional heparan sulfate N-deacetylase/N-sulfotransferase 4 [K02579; EC 3.5.1.-, 2.8.2.8]
- HS3ST2 (104569292): heparan sulfate glucosamine 3-O-sulfotransferase 2 [K07808; EC 2.8.2.29]
- 104567239: heparan sulfate glucosamine 3-O-sulfotransferase 3B1 [K07809; EC 2.8.2.30]
- HS6ST3 (104572177): heparan sulfate 6-O-sulfotransferase HS6ST3 [K08103; EC 2.8.2.-]
- HS3ST5 (104574265): heparan sulfate glucosamine 3-O-sulfotransferase 5 [K08104; EC 2.8.2.23]

Modules complete in this genome
- Glycosaminoglycan biosynthesis, heparan sulfate backbone (M00059)
